SPRR3: predicted functional interactions
Reactome functional interaction network. Organism: Homo sapiens.

- SPRR3 has a predicted functional interaction (classifier score) with SPRR1A (0.89).